Coenzyme metabolism > iron-sulfur cluster assembly machinery > mitochondrial ISC system > transfer phase
Acer truncatum, MapMan bin assignment (PLAZA 5.0)

Identifier: 7.11.2.2
Parent bin: Coenzyme metabolism > iron-sulfur cluster assembly machinery > mitochondrial ISC system
Child terms with annotated genes: Coenzyme metabolism > iron-sulfur cluster assembly machinery > mitochondrial ISC system > transfer phase > scaffold protein (ISC-A) (2); Coenzyme metabolism > iron-sulfur cluster assembly machinery > mitochondrial ISC system > transfer phase > scaffold protein (NFU4/5) (2); Coenzyme metabolism > iron-sulfur cluster assembly machinery > mitochondrial ISC system > transfer phase > assembly factor (INDL) (1); Coenzyme metabolism > iron-sulfur cluster assembly machinery > mitochondrial ISC system > transfer phase > assembly factor (IBA57) (1); Coenzyme metabolism > iron-sulfur cluster assembly machinery > mitochondrial ISC system > transfer phase > chaperone (HSCA) (1); Coenzyme metabolism > iron-sulfur cluster assembly machinery > mitochondrial ISC system > transfer phase > chaperone (HSCB) (2)

Coenzyme metabolism > iron-sulfur cluster assembly machinery > mitochondrial ISC system > transfer phase > scaffold protein (ISC-A) (2):
- Atru.chr12.1024
- Atru.chr8.1550

Coenzyme metabolism > iron-sulfur cluster assembly machinery > mitochondrial ISC system > transfer phase > scaffold protein (NFU4/5) (2):
- Atru.chr12.1003
- Atru.chr4.937

Coenzyme metabolism > iron-sulfur cluster assembly machinery > mitochondrial ISC system > transfer phase > assembly factor (INDL) (1):
- Atru.chr5.1607

Coenzyme metabolism > iron-sulfur cluster assembly machinery > mitochondrial ISC system > transfer phase > assembly factor (IBA57) (1):
Atru.chr9.1431

Coenzyme metabolism > iron-sulfur cluster assembly machinery > mitochondrial ISC system > transfer phase > chaperone (HSCA) (1):
- Atru.chr1.3473

Coenzyme metabolism > iron-sulfur cluster assembly machinery > mitochondrial ISC system > transfer phase > chaperone (HSCB) (2):
- Atru.chr8.1300
- Atru.BG.165.p
